Aromatic Compounds Degradation, B Ketoadipate pathway in Roseivivax atlanticus 22II s10s
Subsystem of EMBL GEMs Roseivivax atlanticus 22II s10s, a genome-scale metabolic model of Roseivivax atlanticus 22II s10s. It holds 7 reactions and 7 genes.
The model file names no subsystems; reactions are grouped by the subsystem or pathway that their identifiers have in BiGG, VMH, KEGG or MetaCyc, so a group may be only a fragment of its pathway.

- 4-Hydroxybenzoate + H+ + NADPH + O2 => H2O + NADP+ + 3,4-Dihydroxybenzoate in the cytosol. 4 hydroxybenzoate NADPHoxygen oxidoreductase  3 hydroxylating (EC 1.14.13.33), encoded by WP_043841236.1.
- O2 + 3,4-Dihydroxybenzoate => 2 H+ + Cis,cis-Butadiene-1,2,4-tricarboxylate in the cytosol. Protocatechuate 3 4 dioxygenase (EC 1.13.11.3), encoded by WP_043846320.1 and WP_081749843.1.
- H+ + Cis,cis-Butadiene-1,2,4-tricarboxylate => 4-Carboxymuconolactone in the cytosol. MUCCY kt (EC 5.5.1.2), encoded by WP_043846330.1.
- H+ + 4-Carboxymuconolactone => CO2 + 5-Oxo-4,5-dihydrofuran-2-acetate in the cytosol. 4CMLCL kt (EC 4.1.1.44), encoded by WP_043841778.1.
- H2O + 5-Oxo-4,5-dihydrofuran-2-acetate => H+ + 3-Oxoadipate in the cytosol. 3-oxoadipate enol-lactone hydrolase (EC 3.1.1.24), encoded by WP_043842251.1.
- Succinyl-CoA + 3-Oxoadipate => 3-Oxoadipyl-CoA + Succinate in the cytosol. 3-oxoadipate CoA-transferase (EC 2.8.3.6), no gene assigned.
- 3-Dehydroshikimate => H2O + 3,4-Dihydroxybenzoate in the cytosol. Dehydroshikimate dehydratase (EC 4.2.1.118), encoded by WP_043841741.1.